# Glyoxylate and dicarboxylate metabolism - Micromonospora maris
KEGG pathway vma00630
Organism: Micromonospora maris (Prokaryotes > Bacteria > Actinomycetota > Micromonospora)
Derived from the reference map by orthology, which does not show that the pathway is active here.
Class: Metabolism > Carbohydrate metabolism

Glyoxylate cycle (module M00012, complete in this genome):
1) Acetyl-CoA + Oxaloacetate <=> Citrate. Citrate + CoA <=> Acetyl-CoA + H2O + Oxaloacetate (R00351, EC 2.3.3.1). Catalysed by citrate synthase: VAB18032_23360, VAB18032_15680, VAB18032_06630.
2) Citrate <=> cis-Aconitate. Citrate <=> cis-Aconitate + H2O (R01325, EC 4.2.1.3). Catalysed by aconitate hydratase: VAB18032_25780.
3) cis-Aconitate <=> Isocitrate. Isocitrate <=> cis-Aconitate + H2O (R01900, EC 4.2.1.3). Catalysed by aconitate hydratase: VAB18032_25780.
4) Isocitrate => Glyoxylate. Isocitrate <=> Succinate + Glyoxylate (R00479, EC 4.1.3.1). Catalysed by isocitrate/methylisocitrate lyase: VAB18032_19180.
5) Acetyl-CoA + Glyoxylate <=> (S)-Malate. (S)-Malate + CoA <=> Acetyl-CoA + H2O + Glyoxylate (R00472, EC 2.3.3.9). Catalysed by malate synthase: VAB18032_19185.
6) (S)-Malate <=> Oxaloacetate. (S)-Malate + NAD+ <=> Oxaloacetate + NADH + H+ (R00342, EC 1.1.1.37). Catalysed by malate dehydrogenase: VAB18032_00480.

Further reactions:
- Acetyl-CoA => Acetoacetyl-CoA. 2 Acetyl-CoA <=> CoA + Acetoacetyl-CoA (R00238, EC 2.3.1.16, 2.3.1.9). Catalysed by acetyl-CoA C-acetyltransferase: VAB18032_05315, VAB18032_07130, VAB18032_09275, VAB18032_29421.
- (2S)-Ethylmalonyl-CoA <=> (2R)-Ethylmalonyl-CoA (R09979, EC 5.1.99.1). Catalysed by methylmalonyl-CoA/ethylmalonyl-CoA epimerase: VAB18032_29426.
- Propanoyl-CoA => (S)-Methylmalonyl-CoA. ATP + Propanoyl-CoA + HCO3- <=> ADP + Orthophosphate + (S)-Methylmalonyl-CoA (R01859, EC 6.4.1.3). Catalysed by acetyl-CoA/propionyl-CoA/long-chain acyl-CoA carboxylase, biotin carboxylase, biotin carboxyl carrier protein: VAB18032_08840; propionyl-CoA/long-chain acyl-CoA carboxylase carboxyl transferase subunit: VAB18032_08940.
- (S)-Methylmalonyl-CoA => (R)-Methylmalonyl-CoA. (R)-Methylmalonyl-CoA <=> (S)-Methylmalonyl-CoA (R02765, EC 5.1.99.1). Catalysed by methylmalonyl-CoA/ethylmalonyl-CoA epimerase: VAB18032_29426.
- (R)-Methylmalonyl-CoA <=> Succinyl-CoA (R00833, EC 5.4.99.2). Catalysed by methylmalonyl-CoA mutase, N-terminal domain: VAB18032_08760.
- 2-Phosphoglycolate => Glycolate. 2-Phosphoglycolate + H2O <=> Glycolate + Orthophosphate (R01334, EC 3.1.3.18). Catalysed by phosphoglycolate phosphatase: VAB18032_06560, VAB18032_03760.
- Glycolate + Oxygen <=> Glyoxylate + Hydrogen peroxide (R00475, EC 1.1.3.15). Catalysed by glycolate dehydrogenase FAD-linked subunit: VAB18032_02230; glycolate dehydrogenase FAD-binding subunit: VAB18032_05850.
- Hydrogen peroxide => Oxygen. 2 Hydrogen peroxide <=> Oxygen + 2 H2O (R00009, EC 1.11.1.6). Catalysed by catalase: VAB18032_19285.
- Glycine => L-Serine. 5,10-Methylenetetrahydrofolate + Glycine + H2O <=> Tetrahydrofolate + L-Serine (R00945, EC 2.1.2.1). Catalysed by glycine hydroxymethyltransferase: VAB18032_23730, VAB18032_29626.
- Glycine => Ammonia. Glycine + Tetrahydrofolate + NAD+ <=> 5,10-Methylenetetrahydrofolate + Ammonia + CO2 + NADH + H+ (R01221, EC 1.4.1.27). Catalysed by glycine cleavage system P protein (glycine dehydrogenase): VAB18032_20770; dihydrolipoyl dehydrogenase: VAB18032_27391; glycine cleavage system T protein (aminomethyltransferase): gcvT (VAB18032_27376); glycine cleavage system H protein: VAB18032_20815.
- Oxalate => Formate. Oxalate <=> Formate + CO2 (R00522, EC 4.1.1.2). Catalysed by oxalate decarboxylase: VAB18032_23000.
- Formate <=> CO2. Formate + NAD+ <=> H+ + CO2 + NADH (R00519, EC 1.17.1.9). Catalysed by formate dehydrogenase major subunit: VAB18032_20905, VAB18032_20910; formate dehydrogenase iron-sulfur subunit: VAB18032_20900.
- 2-Oxoglutarate + Glyoxylate => 2-Hydroxy-3-oxoadipate. 2-Hydroxy-3-oxoadipate + CO2 <=> 2-Oxoglutarate + Glyoxylate (R00474, EC 2.2.1.5). Catalysed by multifunctional 2-oxoglutarate metabolism enzyme: kgd (VAB18032_29961).
- Glycolate => Glyoxylate. Glycolate + Acceptor <=> Glyoxylate + Reduced acceptor (R00476, EC 1.1.99.14). Catalysed by glycolate dehydrogenase FAD-linked subunit: VAB18032_02230; glycolate dehydrogenase FAD-binding subunit: VAB18032_05850.
- L-Glutamate => L-Glutamine. ATP + L-Glutamate + Ammonia <=> ADP + Orthophosphate + L-Glutamine (R00253, EC 6.3.1.2). Catalysed by glutamine synthetase: VAB18032_27461, VAB18032_27521, VAB18032_11875.
- D-Glycerate => 2-Phospho-D-glycerate. D-Glycerate + ATP <=> 2-Phospho-D-glycerate + ADP (R08572, EC 2.7.1.165). Catalysed by glycerate 2-kinase: VAB18032_27286.
- Acetate => Acetyl-CoA. ATP + Acetate + CoA <=> AMP + Diphosphate + Acetyl-CoA (R00235, EC 6.2.1.1). Catalysed by acetyl-CoA synthetase: VAB18032_06260.
- 4-Hydroxy-2-oxoglutarate <=> Pyruvate + Glyoxylate (R00470, EC 4.1.3.42). Catalysed by 2-dehydro-3-deoxyphosphogluconate aldolase / (4S)-4-hydroxy-2-oxoglutarate aldolase: VAB18032_21190, VAB18032_24460.

Modules complete in this genome:
- Glyoxylate cycle (M00012)
- Glycine cleavage system (M00621)
